Organism: Fusarium coffeatum. Proteins placed by automatic annotation (unreviewed entries).

Member: ribonucleoside-diphosphate reductase (EC 1.17.4.1). Genes: FIESC28_05615 (A0A366RSV2)
  a 2'-deoxyribonucleoside 5'-diphosphate + [thioredoxin]-disulfide + H2O = a ribonucleoside 5'-diphosphate + [thioredoxin]-dithiol [RHEA:23252]

Pathway: DNA replication (genetic information processing) in Fusarium coffeatum.
